# Nicotinate and nicotinamide metabolism - Roseovarius sp. AK1035
KEGG pathway rok00760
Organism: Roseovarius sp. AK1035 (Prokaryotes > Bacteria > Alphaproteobacteria > Roseovarius)
Genes are placed on KEGG's reference pathway by orthology. The organism may not use every step.
Class: Metabolism > Metabolism of cofactors and vitamins

[NAD biosynthesis, aspartate => quinolinate => NAD (module M00115, partly present)]
Step 1: L-Aspartate => Iminoaspartate. L-Aspartate + NAD+ <=> Iminoaspartate + NADH + H+ (R07410, EC 1.4.1.21). Catalysed by aspartate dehydrogenase: RAK1035_1377. Alternatively: L-Aspartate + NADP+ <=> Iminoaspartate + NADPH + H+ (R07407, EC 1.4.1.21). Catalysed by aspartate dehydrogenase: RAK1035_1377.
Step 2: Iminoaspartate => Quinolinate. Reaction R04292. No gene is listed for this step.
Step 3: Quinolinate => Nicotinate D-ribonucleotide. Reaction R03348. No gene is listed for this step.
Step 4: Nicotinate D-ribonucleotide <=> Deamino-NAD+. ATP + Nicotinate D-ribonucleotide <=> Diphosphate + Deamino-NAD+ (R03005, EC 2.7.7.18). Catalysed by nicotinate-nucleotide adenylyltransferase: RAK1035_2508.
Step 5: Deamino-NAD+ => NAD+. ATP + Deamino-NAD+ + Ammonia <=> AMP + Diphosphate + NAD+ (R00189, EC 6.3.1.5). Catalysed by NAD+ synthase: RAK1035_2447.

[Further reactions]
- Maleic acid <=> Fumarate (R01087, EC 5.2.1.1). Catalysed by maleate isomerase: RAK1035_3183.
- Succinate semialdehyde => Succinate. Succinate semialdehyde + NAD+ + H2O <=> Succinate + NADH + H+ (R00713, EC 1.2.1.16). Catalysed by succinate-semialdehyde dehydrogenase / glutarate-semialdehyde dehydrogenase: RAK1035_1403.
- Succinate semialdehyde => Succinate. Succinate semialdehyde + NADP+ + H2O <=> Succinate + NADPH + H+ (R00714, EC 1.2.1.16, 1.2.1.79). Catalysed by succinate-semialdehyde dehydrogenase / glutarate-semialdehyde dehydrogenase: RAK1035_1403.
- Nicotinate D-ribonucleotide <=> Nicotinate. Nicotinate D-ribonucleotide + Diphosphate + ADP + Orthophosphate <=> Nicotinate + 5-Phospho-alpha-D-ribose 1-diphosphate + ATP + H2O + H+ (R01724, EC 6.3.4.21). Catalysed by nicotinate phosphoribosyltransferase: RAK1035_0929.
- Nicotinate D-ribonucleotide => Nicotinate D-ribonucleoside. Nicotinate D-ribonucleotide + H2O <=> Nicotinate D-ribonucleoside + Orthophosphate (R03346, EC 3.1.3.5). Catalysed by 5'/3'-nucleotidase: RAK1035_3021.
- Deamino-NAD+ => Nicotinate D-ribonucleotide. Deamino-NAD+ + H2O <=> AMP + Nicotinate D-ribonucleotide (R03004, EC 3.6.1.22, 3.6.1.9). Catalysed by NAD+ diphosphatase: RAK1035_1651; nucleoside triphosphate diphosphatase: RAK1035_3520.
- Nicotinamide => Nicotinate. Nicotinamide + H2O <=> Nicotinate + Ammonia (R01268, EC 3.5.1.19). Catalysed by nicotinamidase/pyrazinamidase: RAK1035_0428.
- NAD+ => Nicotinamide D-ribonucleotide. NAD+ + H2O <=> AMP + Nicotinamide D-ribonucleotide (R00103, EC 3.6.1.22, 3.6.1.9). Catalysed by NAD+ diphosphatase: RAK1035_1651; nucleoside triphosphate diphosphatase: RAK1035_3520.
- Nicotinamide D-ribonucleotide <=> NAD+. ATP + Nicotinamide D-ribonucleotide <=> Diphosphate + NAD+ (R00137, EC 2.7.7.18). Catalysed by nicotinate-nucleotide adenylyltransferase: RAK1035_2508.
- NAD+ => NADP+. ATP + NAD+ <=> ADP + NADP+ (R00104, EC 2.7.1.23). Catalysed by NAD+ kinase: RAK1035_2659.
- NAD+ <=> NADP+. NADPH + NAD+ <=> NADP+ + NADH (R00112, EC 1.6.1.1). Catalysed by NAD(P) transhydrogenase: RAK1035_0958.
- NAD+ <=> NADP+. NADPH + NAD+ + H+ <=> NADP+ + NADH + H+ (R13176, EC 7.1.1.1). Catalysed by proton-translocating NAD(P)+ transhydrogenase subunit alpha: RAK1035_0123; proton-translocating NAD(P)+ transhydrogenase subunit beta: RAK1035_0122.
- Nicotinamide D-ribonucleotide => Nicotinate D-ribonucleotide. Nicotinamide D-ribonucleotide + H2O <=> Nicotinate D-ribonucleotide + Ammonia (R02322, EC 3.5.1.42). Catalysed by nicotinamide-nucleotide amidase: RAK1035_3034.
- Nicotinamide D-ribonucleotide => Nicotinamide-beta-riboside. Nicotinamide D-ribonucleotide + H2O <=> Nicotinamide-beta-riboside + Orthophosphate (R02323, EC 3.1.3.5). Catalysed by 5'/3'-nucleotidase: RAK1035_3021.
